# Biosynthesis of various plant secondary metabolites - Agarivorans sp. OAG1
KEGG pathway agar00999
Organism: Agarivorans sp. OAG1 (Prokaryotes > Bacteria > other Gammaproteobacteria > Agarivorans)
Derived from the reference map by orthology, which does not show that the pathway is active here.
Class: Metabolism > Biosynthesis of other secondary metabolites

[Reactions]
* L-Methionine => S-Adenosyl-L-methionine. Orthophosphate + Diphosphate + S-Adenosyl-L-methionine <=> ATP + L-Methionine + H2O (R00177, EC 2.5.1.6). Catalysed by S-adenosylmethionine synthetase: metK (OAG1_34460).
* cis-beta-D-Glucosyl-2-hydroxycinnamate => cis-2-Hydroxycinnamate. cis-beta-D-Glucosyl-2-hydroxycinnamate + H2O <=> cis-2-Hydroxycinnamate + D-Glucose (R04998, EC 3.2.1.21). Catalysed by beta-glucosidase: bglX (OAG1_37800); beta-glucosidase: OAG1_02050.
* 3-Dehydroshikimate => 3,5-Dehydroshikimate. 3-Dehydroshikimate + NADP+ <=> 3,5-Dehydroshikimate + NADPH + H+ (R12885, EC 1.1.1.25). Catalysed by shikimate dehydrogenase: aroE (OAG1_39830).
